Organism: Streptomyces thermolilacinus SPC6. Proteins placed by automatic annotation (unreviewed entries).

Member: D-alanine--D-alanine ligase (EC 6.3.2.4). Genes: ddl (J116_006905, A0A1D3DPJ4)
  2 D-alanine + ATP = D-alanyl-D-alanine + ADP + phosphate + H(+) [RHEA:11224]
Member: UDP-N-acetylmuramate dehydrogenase (EC 1.3.1.98). Genes: murB (J116_010750, A0A1D3DRF9)
  UDP-N-acetyl-alpha-D-muramate + NADP(+) = UDP-N-acetyl-3-O-(1-carboxyvinyl)-alpha-D-glucosamine + NADPH + H(+) [RHEA:12248]
Member: UDP-N-acetylmuramoyl-L-alanine--D-glutamate ligase (EC 6.3.2.9). Genes: murD (J116_021425, A0A1D3DWE9)
  UDP-N-acetyl-alpha-D-muramoyl-L-alanine + D-glutamate + ATP = UDP-N-acetyl-alpha-D-muramoyl-L-alanyl-D-glutamate + ADP + phosphate + H(+) [RHEA:16429]
Member: UDP-N-acetylglucosamine 1-carboxyvinyltransferase (EC 2.5.1.7). Genes: murA (J116_017845, A0A1D3DUQ8)
  phosphoenolpyruvate + UDP-N-acetyl-alpha-D-glucosamine = UDP-N-acetyl-3-O-(1-carboxyvinyl)-alpha-D-glucosamine + phosphate [RHEA:18681]
Member: UDP-N-acetylmuramate--L-alanine ligase (EC 6.3.2.8). Genes: murC (J116_004485, A0A1D3DNE0)
  UDP-N-acetyl-alpha-D-muramate + L-alanine + ATP = UDP-N-acetyl-alpha-D-muramoyl-L-alanine + ADP + phosphate + H(+) [RHEA:23372]
Member: UDP-N-acetylmuramoyl-L-alanyl-D-glutamate--2,6-diaminopimelate ligase (EC 6.3.2.13). Genes: murE (J116_021410, A0A1D3DWE1)
  UDP-N-acetyl-alpha-D-muramoyl-L-alanyl-D-glutamate + meso-2,6-diaminopimelate + ATP = UDP-N-acetyl-alpha-D-muramoyl-L-alanyl-gamma-D-glutamyl-meso-2,6-diaminopimelate + ADP + phosphate + H(+) [RHEA:23676]
Member: UDP-N-acetylmuramoyl-tripeptide--D-alanyl-D-alanine ligase (EC 6.3.2.10). Genes: murF (J116_021415, A0A1D3DWC2)
  D-alanyl-D-alanine + UDP-N-acetyl-alpha-D-muramoyl-L-alanyl-gamma-D-glutamyl-meso-2,6-diaminopimelate + ATP = UDP-N-acetyl-alpha-D-muramoyl-L-alanyl-gamma-D-glutamyl-meso-2,6-diaminopimeloyl-D-alanyl-D-alanine + ADP + phosphate + H(+) [RHEA:28374]
Member: phospho-N-acetylmuramoyl-pentapeptide-transferase (EC 2.7.8.13). Genes: mraY (J116_021420, A0A1D3DWC5)
  UDP-N-acetyl-alpha-D-muramoyl-L-alanyl-gamma-D-glutamyl-meso-2,6-diaminopimeloyl-D-alanyl-D-alanine + di-trans,octa-cis-undecaprenyl phosphate = di-trans,octa-cis-undecaprenyl diphospho-N-acetyl-alpha-D-muramoyl-L-alanyl-D-glutamyl-meso-2,6-diaminopimeloyl-D-alanyl-D-alanine + UMP [RHEA:28386]
Member: undecaprenyldiphospho-muramoylpentapeptide beta-N-acetylglucosaminyltransferase (EC 2.4.1.227). Genes: murG (J116_021435, A0A1D3DWC4)
  di-trans,octa-cis-undecaprenyl diphospho-N-acetyl-alpha-D-muramoyl-L-alanyl-D-glutamyl-meso-2,6-diaminopimeloyl-D-alanyl-D-alanine + UDP-N-acetyl-alpha-D-glucosamine = di-trans,octa-cis-undecaprenyl diphospho-[N-acetyl-alpha-D-glucosaminyl-(1->4)]-N-acetyl-alpha-D-muramoyl-L-alanyl-D-glutamyl-meso-2,6-diaminopimeloyl-D-alanyl-D-alanine + UDP + H(+) [RHEA:31227]
Member: lipid II isoglutaminyl synthase (glutamine-hydrolyzing) (EC 6.3.5.13); glutaminase (EC 3.5.1.2). Genes: gatD (J116_025425, A0A1D3DYB5)
  beta-D-GlcNAc-(1->4)-Mur2Ac(oyl-L-Ala-gamma-D-Glu-L-Lys-D-Ala-D-Ala)-di-trans,octa-cis-undecaprenyl diphosphate + L-glutamine + ATP + H2O = beta-D-GlcNAc-(1->4)-Mur2Ac(oyl-L-Ala-D-isoglutaminyl-L-Lys-D-Ala-D-Ala)-di-trans,octa-cis-undecaprenyl diphosphate + L-glutamate + ADP + phosphate + H(+) [RHEA:57928]
  L-glutamine + H2O = L-glutamate + NH4(+) [RHEA:15889]
Member: lipid II isoglutaminyl synthase (glutamine-hydrolyzing) (EC 6.3.5.13). Genes: murT (J116_025430, A0A1D3DY96)
  beta-D-GlcNAc-(1->4)-Mur2Ac(oyl-L-Ala-gamma-D-Glu-L-Lys-D-Ala-D-Ala)-di-trans,octa-cis-undecaprenyl diphosphate + L-glutamine + ATP + H2O = beta-D-GlcNAc-(1->4)-Mur2Ac(oyl-L-Ala-D-isoglutaminyl-L-Lys-D-Ala-D-Ala)-di-trans,octa-cis-undecaprenyl diphosphate + L-glutamate + ADP + phosphate + H(+) [RHEA:57928]
  beta-D-GlcNAc-(1->4)-Mur2Ac(oyl-L-Ala-gamma-D-Glu-L-Lys-D-Ala-D-Ala)-di-trans,octa-cis-undecaprenyl diphosphate + ATP = beta-D-GlcNAc-(1->4)-Mur2Ac(oyl-L-Ala-gamma-D-O-P-Glu-L-Lys-D-Ala-D-Ala)-di-trans,octa-cis-undecaprenyl diphosphate + ADP [RHEA:59488]
  beta-D-GlcNAc-(1->4)-Mur2Ac(oyl-L-Ala-gamma-D-O-P-Glu-L-Lys-D-Ala-D-Ala)-di-trans,octa-cis-undecaprenyl diphosphate + NH4(+) = beta-D-GlcNAc-(1->4)-Mur2Ac(oyl-L-Ala-D-isoglutaminyl-L-Lys-D-Ala-D-Ala)-di-trans,octa-cis-undecaprenyl diphosphate + phosphate + H(+) [RHEA:57932]
Other members. Genes: J116_003470 (A0A1D3DMX5), J116_007425 (A0A1D3DPU0), J116_009705 (A0A1D3DQW1), J116_021100 (A0A1D3DW74), J116_000495 (A0A1D3DZI1), J116_000620 (A0A1D3DZI4), J116_007420 (A0A1D3E020), J116_009365 (A0A1D3E066), J116_009600 (A0A1D3E070)

Pathway: peptidoglycan biosynthesis (cell wall biogenesis) in Streptomyces thermolilacinus SPC6.
